Secondary metabolism > terpenoids > carotenoid biosynthesis > apocarotenoids > class-CCD1 carotenoid cleavage dioxygenase
Solanum lycopersicum, MapMan bin assignment (MapMan store resource 539)

Identifier: 9.1.6.3.1
Parent bin: Secondary metabolism > terpenoids > carotenoid biosynthesis > apocarotenoids

Genes assigned to this bin (2):
- CCD1B (carotenoid cleavage dioxygenase 1B)
- CCD1A (carotenoid cleavage dioxygenase 1A)
